Siroheme biosynthesis in Tessaracoccus flavus

Class: Porphyrin-containing compound metabolism. Proteins placed by automatic annotation (unreviewed entries).

Sub-pathway: sirohydrochlorin from precorrin-2
Step 1 of 1: precorrin-2 dehydrogenase (EC 1.3.1.76). Genes: RPIT_00045 (A0A1Q2CBC6)
  precorrin-2 + NAD(+) = sirohydrochlorin + NADH + 2 H(+) [RHEA:15613]
